DNMT3A: predicted functional interactions
Reactome functional interaction network. Organism: Homo sapiens.

- DNMT3A has a predicted functional interaction (classifier score) with DNMT1 (0.97), DNMT3B (0.99), EHMT1 (0.91), EHMT2 (0.92), SETDB1 (0.94), SUV39H1 (0.89), TRIM28 (0.89), UHRF1 (0.91).